MapMan bin: External stimuli response > toxic compounds > arsenic > arsenate reductase (ACR2)
Species: Digitaria exilis
Database: MapMan bin assignment (PLAZA 5.0)
Identifier: 26.7.2.1
Parent bin: External stimuli response > toxic compounds > arsenic

Genes assigned to this bin (4):
- Dexi9B01G0028680
- Dexi9B01G0049050
- Dexi9A01G0029810
- Dexi9A01G0049530
